AGORA2 Pseudomonas fluorescens F113: Others
Organism: Pseudomonas fluorescens F113
3 reactions and 6 genes.
Reactions are grouped by the subsystem they have in other AGORA2 strains.

- Malonate + H+ => Acetate + CO2 in the cytoplasm. Malonate decarboxylase (EC 4.1.1.89), encoded by PSF113_RS58415 and PSF113_RS58410 and unknown gene and PSF113_RS58425 and PSF113_RS58405 and unknown genes. MetaNetX MNXR8903.
- NADP+ + Protein dithiol <=> H+ + NADPH + Protein disulfide in the cytoplasm. NADPH protein-disulfide oxidoreductase, encoded by PSF113_RS39215. MetaNetX MNXR7442.
- H2O + Peptide-L-methionine + Oxidized thioredoxin <=> Peptide-L-methionine (R)-S-oxide + Reduced thioredoxin in the cytoplasm. Peptide-methionine thioredoxin-disulfide S-oxidoreductase, encoded by PSF113_RS39000. MetaNetX MNXR85179.